AGORA2 Aeromonas hydrophila RB AH, a genome-scale metabolic model of Aeromonas hydrophila RB AH: subsystems with one or two reactions

Carbon fixation pathways in prokaryotes
- 3-hydroxypropanoyl-CoA(4-) <=> H2O + acryloyl-CoA(4-) in the cytosol. 3-Hydroxypropionyl-CoA hydro-lyase, encoded by Aeromonas_hydrophila_RB_AH__.RAST.CDS.1822 or Aeromonas_hydrophila_RB_AH__.RAST.CDS.1839 or Aeromonas_hydrophila_RB_AH__.RAST.CDS.4750 or Aeromonas_hydrophila_RB_AH__.RAST.CDS.4141 or Aeromonas_hydrophila_RB_AH__.RAST.CDS.1744.

Aminobenzoate degradation
- 4-nitrophenyl phosphate(2-) + H2O => H+ + phosphate + 4-Hydroxynitrobenzene, p-Nitrophenol in the cytosol. 4-Nitrophenyl phosphate phosphohydrolase (EC 3.1.3.1, 3.1.3.2, 3.1.3.41), encoded by Aeromonas_hydrophila_RB_AH__.RAST.CDS.775 or Aeromonas_hydrophila_RB_AH__.RAST.CDS.774.

Phosphonate and phosphinate metabolism
- (2-Aminoethyl)phosphonate + Pyruvate => L-alanine + Phosphonoacetaldehyde in the cytosol. 2 aminoethylphosphonate pyruvate transaminase (EC 2.6.1.37), encoded by Aeromonas_hydrophila_RB_AH__.RAST.CDS.1313.

Nucleotide sugar metabolism
- dTTP + D-Glucose 1-phosphate + H+ => dTDP-glucose(2-) + Diphosphate in the cytosol. Glucose-1-Phosphate Thymidylyltransferase (EC 2.7.7.24), encoded by Aeromonas_hydrophila_RB_AH__.RAST.CDS.659.
- dTDP-glucose(2-) => dTDP-4-dehydro-6-deoxy-alpha-D-glucose(2-) + H2O in the cytosol. DTDPglucose 4, 6-Dehydratase (EC 4.2.1.46), encoded by Aeromonas_hydrophila_RB_AH__.RAST.CDS.657.

tRNA Charging
- L-Glutamyl-tRNA(Glu) + H+ + NADPH => L-Glutamate 1-semialdehyde + NADP+ + tRNA (Glu) in the cytosol. glutamyl-tRNA reductase (EC 1.2.1.70), encoded by Aeromonas_hydrophila_RB_AH__.RAST.CDS.394.
- ATP + L-glutamate + tRNA (Glu) => AMP + L-Glutamyl-tRNA(Glu) + Diphosphate in the cytosol. Glutamyl-tRNA synthetase (EC 6.1.1.17), encoded by Aeromonas_hydrophila_RB_AH__.RAST.CDS.96 or Aeromonas_hydrophila_RB_AH__.RAST.CDS.95.

Tetrahydrobiopterin metabolism
- GTP + H2O => 7,8-dihydroneopterin 3-triphosphate(4-) + Formate + H+ in the cytosol. GTP Cyclohydrolase I (EC 3.5.4.16), encoded by Aeromonas_hydrophila_RB_AH__.RAST.CDS.2399.
- 4a-hydroxytetrahydrobiopterin => 6,7-dihydrobiopterin + H2O in the cytosol. Tetrahydrobiopterin-4A-Carbinolamine Dehydratase, encoded by Aeromonas_hydrophila_RB_AH__.RAST.CDS.1233 or Aeromonas_hydrophila_RB_AH__.RAST.CDS.1234.

Miscellaneous
- CO2 + H2O <=> H+ + Bicarbonate in the cytosol. Carboxylic Acid Dissociation (EC 4.2.1.1), encoded by Aeromonas_hydrophila_RB_AH__.RAST.CDS.3713 or Aeromonas_hydrophila_RB_AH__.RAST.CDS.137.

Drug metabolism
- ATP [cytosol] + H2O [cytosol] + potassium [periplasm] => ADP [cytosol] + H+ [periplasm] + potassium [cytosol] + phosphate [cytosol]. H+/K+ Gastric/Non-Gastric P-ATPase And ABC ATPase, periplasmatic (EC 3.6.3.10, 3.6.3.12), no gene assigned.
- 2 H+ [periplasm] + NADH [cytosol] + NADP+ [cytosol] => 2 H+ [cytosol] + NAD+ [cytosol] + NADPH [cytosol]. NAD(P) transhydrogenase, periplasmatic (EC 1.6.1.1), no gene assigned.

Biosynthesis of siderophore group nonribosomal peptides
- H2O + Isochorismate => 2,3-Dihydro-2,3-dihydroxybenzoate + Pyruvate in the cytosol. isochorismatase (EC 3.3.2.1), encoded by Aeromonas_hydrophila_RB_AH__.RAST.CDS.308 or Aeromonas_hydrophila_RB_AH__.RAST.CDS.2279 or Aeromonas_hydrophila_RB_AH__.RAST.CDS.3087 or Aeromonas_hydrophila_RB_AH__.RAST.CDS.2998.

Nitrogen metabolism
- NADH + 2 Nitric oxide + 2 O2 => H+ + NAD+ + 2 Nitrate in the cytosol. nitric oxide dioxygenase (EC 1.14.12.17), encoded by Aeromonas_hydrophila_RB_AH__.RAST.CDS.3409.
- NADPH + 2 Nitric oxide + 2 O2 => H+ + NADP+ + 2 Nitrate in the cytosol. nitric oxide dioxygenase (EC 1.14.12.17), encoded by Aeromonas_hydrophila_RB_AH__.RAST.CDS.3409.

Benzoate degradation
- 5-Oxo-4,5-dihydrofuran-2-acetate + H2O => 3-Oxoadipate + H+ in the cytosol. 3-oxoadipate enol-lactone hydrolase (EC 3.1.1.24), encoded by Aeromonas_hydrophila_RB_AH__.RAST.CDS.2405 or Aeromonas_hydrophila_RB_AH__.RAST.CDS.846.

Aminophosphonate metabolism
- H2O + Phosphonoacetaldehyde => Acetaldehyde + phosphate in the cytosol. phosphonoacetaldehyde hydrolase (EC 3.11.1.1), encoded by Aeromonas_hydrophila_RB_AH__.RAST.CDS.1315.

Oxidative phosphorylation
- H2O + Diphosphate => H+ + 2 phosphate in the cytosol. Inorganic Diphosphatase (EC 3.6.1.1), encoded by Aeromonas_hydrophila_RB_AH__.RAST.CDS.576 or Aeromonas_hydrophila_RB_AH__.RAST.CDS.4848.

Lipoate metabolism
- ATP + Lipoate <=> lipoyl-AMP(1-) + Diphosphate in the cytosol. RE1944 (EC 2.3.1.65), encoded by Aeromonas_hydrophila_RB_AH__.RAST.CDS.2739 or Aeromonas_hydrophila_RB_AH__.RAST.CDS.596.

Selenoamino acid metabolism
- ATP + H2O + Selenide => AMP + phosphate + Selenophosphate in the cytosol. Selenophosphate Synthase (EC 2.7.9.3), encoded by Aeromonas_hydrophila_RB_AH__.RAST.CDS.1668.